Carbohydrate-active enzymes of one genome, by CAZy family (locus or protein name [GenBank protein]).
Glycoside Hydrolases (GH) in 33 proteins; GlycosylTransferases (GT) in 55 proteins; Carbohydrate Esterases (CE) in 7 proteins; Carbohydrate-Binding Modules (CBM) in 3 proteins

GH1 (1): PWF70_06830 [WJG15688.1]
GH3 (1): PWF70_21825 [WJG13160.1]
GH13 (3): PWF70_15035 (TreY) [WJG11924.1]; PWF70_14780 [WJG11877.1]; PWF70_09060 [WJG15120.1]
GH15 (1): PWF70_16165 [WJG12135.1]
GH23 (1): PWF70_23990 [WJG15968.1]
GH26 (2): PWF70_05390 [WJG15675.1]; PWF70_14810 [WJG11883.1]
GH39 (1): PWF70_04820 [WJG15669.1]
GH43 (1): PWF70_09530 [WJG15204.1]
GH57 (1): PWF70_16645 [WJG12219.1]
GH63 (1): PWF70_23295 [WJG13433.1]
GH65 (4): PWF70_11600 [WJG15583.1]; PWF70_06985 [WJG14738.1]; PWF70_17670 [WJG12403.1]; PWF70_13420 (OtsB) [WJG11634.1]
GH76 (1): PWF70_05120 [WJG14402.1]
GH77 (1): PWF70_18240 (MalQ) [WJG15799.1]
GH178 (1): PWF70_19435 [WJG12730.1]
GH183 (4): PWF70_09245 [WJG15151.1]; PWF70_21750 [WJG13146.1]; PWF70_22555 [WJG13296.1]; PWF70_14410 [WJG11806.1]
GHnc (6): PWF70_04325 [WJG14258.1]; PWF70_07300 [WJG14796.1]; PWF70_17200 [WJG12319.1]; PWF70_05675 [WJG14499.1]; PWF70_08645 [WJG15047.1]; PWF70_07010 [WJG14743.1]
GT1 (2): PWF70_13930 [WJG11722.1]; PWF70_04255 [WJG14246.1]
GT2 (14): PWF70_09575 [WJG15213.1]; PWF70_02650 [WJG13949.1]; PWF70_12425 [WJG11453.1]; PWF70_05370 [WJG14448.1]; PWF70_18880 [WJG12623.1]; PWF70_01475 [WJG13738.1]; PWF70_02655 [WJG13950.1]; PWF70_03585 [WJG14121.1]; PWF70_19035 (MftF) [WJG12652.1]; PWF70_14820 [WJG11885.1]; PWF70_22260 [WJG13243.1]; PWF70_01260 [WJG13699.1]; PWF70_08605 [WJG15039.1]; PWF70_00515 [WJG13564.1]
GT2+GT2 (1): PWF70_00480 [WJG13559.1]
GT4 (13): PWF70_05420 (fragment) [WJG15676.1]; PWF70_04825 [WJG15670.1]; PWF70_12310 [WJG11432.1]; PWF70_15375 [WJG11986.1]; PWF70_20985 [WJG13004.1]; PWF70_16870 (GlgA) [WJG12259.1]; PWF70_04350 (MshA) [WJG14263.1]; PWF70_21885 [WJG13170.1]; PWF70_05410 [WJG14455.1]; PWF70_04955 [WJG14374.1]; PWF70_13390 [WJG11628.1]; PWF70_19445 [WJG12732.1]; PWF70_16650 [WJG12220.1]
GT20 (1): PWF70_03495 [WJG15654.1]
GT28 (1): PWF70_15220 (MurG) [WJG15767.1]
GT35 (1): PWF70_12555 (GlgP) [WJG11478.1]
GT39 (1): PWF70_06950 [WJG14731.1]
GT51 (2): PWF70_02275 [WJG15639.1]; PWF70_23010 [WJG13379.1]
GT53 (5): PWF70_01325 [WJG15869.1]; PWF70_01345 [WJG15870.1]; PWF70_01350 [WJG13715.1]; PWF70_01340 [WJG13714.1]; PWF70_01320 [WJG13711.1]
GT81 (2): PWF70_16890 [WJG12263.1]; PWF70_14340 (fragment) [WJG11797.1]
GT85 (1): PWF70_01390 [WJG13723.1]
GT87 (4): PWF70_12345 [WJG11438.1]; PWF70_15330 [WJG11978.1]; PWF70_01945 [WJG13822.1]; PWF70_13435 [WJG11637.1]
GT89 (1): PWF70_01275 (ZomB) [WJG13702.1]
GT119 (2): PWF70_15225 (FtsW) [WJG11957.1]; PWF70_00155 [WJG13511.1]
GTnc (4): PWF70_04845 [WJG14352.1]; PWF70_01250 [WJG13697.1]; PWF70_20995 [WJG13005.1]; PWF70_05405 [WJG14454.1]
CE1 (2): PWF70_01285 [WJG13704.1]; PWF70_07450 [WJG14824.1]
CE4 (1): PWF70_14305 (PuuE) [WJG11790.1]
CE5 (1): PWF70_21280 [WJG13058.1]
CE14 (2): PWF70_16970 (MshB) [WJG12277.1]; PWF70_07590 (McA) [WJG14850.1]
CEnc (1): PWF70_01280 [WJG13703.1]
CBM48+GH13 (3): PWF70_15090 (TreZ) [WJG11935.1]; PWF70_09055 (GlgB) [WJG15119.1]; PWF70_15030 (GlgX) [WJG11923.1]

The entry described above is Gordonia sp. Swx-4.